Pathway: Oxidative phosphorylation - Oceanihabitans sp. IOP_32
KEGG pathway oci00190
Organism: Oceanihabitans sp. IOP_32 (Prokaryotes > Bacteria > Bacteroidota > Oceanihabitans)
Genes are placed on KEGG's reference pathway by orthology. The organism may not use every step.
Only part of this genome's gene assignments is listed here.
Class: Metabolism > Energy metabolism

## Reactions
- Succinate + Quinone => Fumarate + Hydroquinone. Quinone + Succinate <=> Hydroquinone + Fumarate (R02164, EC 1.3.5.1). Catalysed by succinate dehydrogenase flavoprotein subunit: FEZ18_07935, FEZ18_09335; succinate dehydrogenase iron-sulfur subunit: FEZ18_07940, FEZ18_09330; succinate dehydrogenase cytochrome b subunit: FEZ18_07930.

## Other genes on the map
- ppk1 (FEZ18_12640): polyphosphate kinase 1 [K00937; EC 2.7.4.1]
- FEZ18_09815: inorganic diphosphatase [K01507; EC 3.6.1.1]
- atpB (FEZ18_06180): F-type H+-transporting ATPase subunit a [K02108]
- atpE (FEZ18_06175): F-type H+-transporting ATPase subunit c [K02110]
- FEZ18_06160: F0F1 ATP synthase subunit alpha [K02111; EC 7.1.2.2, 7.2.2.1]
- FEZ18_07635: F0F1 ATP synthase subunit beta [K02112; EC 7.1.2.2, 7.2.2.1]
- atpH (FEZ18_06165): F-type H+-transporting ATPase subunit delta [K02113]
- atpG (FEZ18_06155): F-type H+-transporting ATPase subunit gamma [K02115]
- cyoE (FEZ18_04190): protoheme IX farnesyltransferase [K02257; EC 2.5.1.141]
- FEZ18_13685: heme A synthase [K02259; EC 1.17.99.9]
- FEZ18_05255: cytochrome c oxidase subunit I [K02274; EC 7.1.1.9]
- FEZ18_05260: cytochrome c oxidase subunit II [K02275; EC 7.1.1.9]
- FEZ18_04180: cytochrome oxidase subunit III [K02276; EC 7.1.1.9]
- FEZ18_04185: heme-copper oxidase subunit III [K02276; EC 7.1.1.9]
- FEZ18_04175: hypothetical protein [K02277; EC 7.1.1.9]
- FEZ18_08565: NAD(P)/FAD-dependent oxidoreductase [K03885; EC 1.6.5.9]
- ccoN (FEZ18_10590): cytochrome-c oxidase, cbb3-type subunit I [K15862; EC 7.1.1.9]

## Modules complete in this genome
- Cytochrome c oxidase, cbb3-type (M00156)
- Cytochrome c oxidase, prokaryotes (M00155)
- F-type ATPase, prokaryotes and chloroplasts (M00157)
